# Hematopoietic cell lineage - Eumetopias jubatus (Steller sea lion)
KEGG pathway eju04640
Organism: Eumetopias jubatus (Steller sea lion) (Eukaryotes > Animals > Mammals > Carnivora)
Genes are placed on KEGG's reference pathway by orthology. The organism may not use every step.
Class: Organismal Systems > Immune system

Genes
DNTT (114205392): DNA nucleotidylexotransferase [K00977; EC 2.7.7.31]
CD38 (114196716): ADP-ribosyl cyclase/cyclic ADP-ribose hydrolase 1 [K01242; EC 3.2.2.6, 2.4.99.20]
MME (114209088): neprilysin [K01389; EC 3.4.24.11]
TNF (114222242): tumor necrosis factor [K03156]
CD55 (114221943): complement decay-accelerating factor isoform X1 [K04006]
CD59 (114196928): CD59 glycoprotein [K04008]
CR2 (114221931): complement receptor type 2 isoform X1 [K04012]
IL1A (114223488): interleukin-1 alpha [K04383]
IL1R1 (114209829): interleukin-1 receptor type 1 isoform X1 [K04386]
IL1R2 (114209782): interleukin-1 receptor type 2 isoform X1 [K04387]
CD14 (114209490): LOW QUALITY PROTEIN: monocyte differentiation antigen CD14 [K04391]
IL1B (114223431): interleukin-1 beta [K04519]
IL3 (114209410): interleukin 3 [K04736]
IL3RA (114218041): interleukin-3 receptor subunit alpha isoform X1 [K04737]
IL6R (114198669): interleukin-6 receptor subunit alpha isoform X1 [K05055]
IL11RA (114218231): interleukin-11 receptor subunit alpha isoform X1 [K05056]
CSF3R (114216966): granulocyte colony-stimulating factor receptor isoform X1 [K05061]
CSF2RA (114218066): granulocyte-macrophage colony-stimulating factor receptor subunit alpha-like isoform X1 [K05066]
114218068: granulocyte-macrophage colony-stimulating factor receptor subunit alpha-like isoform X1 [K05066]
IL5RA (114207772): interleukin-5 receptor subunit alpha isoform X1 [K05067]
IL2RA (114217727): interleukin-2 receptor subunit alpha isoform X1 [K05068]
IL4R (114214562): interleukin-4 receptor subunit alpha isoform X1 [K05071]
IL7R (114204719): interleukin-7 receptor subunit alpha [K05072]
IL9R (114215706): interleukin-9 receptor isoform X1 [K05073]
EPOR (114197659): erythropoietin receptor isoform X1 [K05079]
CSF1R (114211906): macrophage colony-stimulating factor 1 receptor [K05090; EC 2.7.10.1]
KIT (114206819): mast/stem cell growth factor receptor Kit isoform X1 [K05091; EC 2.7.10.1]
FLT3 (114212788): receptor-type tyrosine-protein kinase FLT3 isoform X1 [K05092; EC 2.7.10.1]
IL6 (114221211): interleukin-6 isoform X1 [K05405]
IL11 (114202076): interleukin-11 [K05417]
CSF3 (114198389): granulocyte colony-stimulating factor [K05423]
CSF2 (114209409): granulocyte-macrophage colony-stimulating factor [K05427]
IL5 (114209600): interleukin-5 [K05428]
IL4 (114209547): interleukin-4 [K05430]
IL7 (114214977): interleukin-7 [K05431]
EPO (114214546): erythropoietin [K05437]
CSF1 (114207930): macrophage colony-stimulating factor 1 [K05453]
FLT3LG (114199649): fms-related tyrosine kinase 3 ligand isoform X1 [K05454]
KITLG (114211007): kit ligand [K05461]
CD44 (114196892): CD44 antigen isoform X1 [K06256]
CD36 (114221839): platelet glycoprotein 4 [K06259]
GP5 (114206904): platelet glycoprotein V [K06260]
GP1BA (114225270): platelet glycoprotein Ib alpha chain [K06261]
GP1BB (114201869): platelet glycoprotein Ib beta chain [K06262]
GP9 (114207615): platelet glycoprotein IX [K06263]
CD1D (114199144): antigen-presenting glycoprotein CD1d [K06448]
114199165: T-cell surface glycoprotein CD1a-like isoform X1 [K06448]
CD1E (114199170): T-cell surface glycoprotein CD1e, membrane-associated isoform X1 [K06448]
114199172: LOW QUALITY PROTEIN: T-cell surface glycoprotein CD1b-like [K06448]
CD1C (114199180): T-cell surface glycoprotein CD1c [K06448]
114199181: T-cell surface glycoprotein CD1a-like isoform X1 [K06448]
CD2 (114207916): T-cell surface antigen CD2 [K06449]
CD3D (114211431): T-cell surface glycoprotein CD3 delta chain [K06450]
CD3E (114211298): T-cell surface glycoprotein CD3 epsilon chain [K06451]
CD3G (114211373): T-cell surface glycoprotein CD3 gamma chain [K06452]
CD4 (114222546): T-cell surface glycoprotein CD4 isoform X1 [K06454]
CD5 (114220309): T-cell surface glycoprotein CD5 [K06455]
CD7 (114216304): T-cell antigen CD7 [K06457]
CD8A (114223459): T-cell surface glycoprotein CD8 alpha chain isoform X1 [K06458]
CD8B (114223474): T-cell surface glycoprotein CD8 beta chain isoform X1 [K06459]
CD9 (114222603): CD9 antigen isoform X1 [K06460]
ITGAM (114214337): integrin alpha-M isoform X1 [K06461]
CD19 (114203593): B-lymphocyte antigen CD19-like isoform X1 [K06465]
114203595: B-lymphocyte antigen CD19-like isoform X1 [K06465]
MS4A1 (114220386): B-lymphocyte antigen CD20 isoform X1 [K06466]
CD22 (114224364): B-cell receptor CD22 isoform X1 [K06467]
FCER2 (114200807): low affinity immunoglobulin epsilon Fc receptor [K06468]
114204325: myeloid cell surface antigen CD33-like [K06473]
114204326: myeloid cell surface antigen CD33-like [K06473]
CD34 (114225932): hematopoietic progenitor cell antigen CD34 isoform X1 [K06474]
CD37 (114199525): leukocyte antigen CD37 isoform X1 [K06475]
ITGA2B (114200595): integrin alpha-IIb isoform X1 [K06476]
ITGA1 (114204778): integrin alpha-1 isoform X1 [K06480]
ITGA2 (114203023): integrin alpha-2-like [K06481]
114203024: integrin alpha-2-like [K06481]
ITGA3 (114201138): integrin alpha-3 [K06482]
ITGA4 (114223322): integrin alpha-4 isoform X1 [K06483]
ITGA5 (114225746): integrin alpha-5 [K06484]
ITGA6 (114225908): integrin alpha-6 isoform X1 [K06485]
ITGB3 (114196720): integrin beta-3 [K06493]
FCGR1A (114197301): high affinity immunoglobulin gamma Fc receptor I [K06498]
TFRC (114206968): transferrin receptor protein 1 isoform X1 [K06503]
GYPA (114208170): uncharacterized protein LOC114208170 [K06575]
114222080: LOW QUALITY PROTEIN: HLA class II histocompatibility antigen, DP beta 1 chain [K06752]
114222082: LOW QUALITY PROTEIN: HLA class II histocompatibility antigen, DP alpha 1 chain [K06752]
114222085: H-2 class II histocompatibility antigen, E-S beta chain-like [K06752]
114222086: DLA class II histocompatibility antigen, DR-1 beta chain-like [K06752]
114222121: HLA class II histocompatibility antigen, DM beta chain [K06752]
114222122: HLA class II histocompatibility antigen, DM alpha chain [K06752]
114222182: HLA class II histocompatibility antigen, DQ beta 1 chain-like isoform X1 [K06752]
114222184: HLA class II histocompatibility antigen, DQ alpha 2 chain [K06752]
114222220: HLA class II histocompatibility antigen, DR alpha chain [K06752]
114222222: HLA class II histocompatibility antigen, DR alpha chain [K06752]
114222228: HLA class II histocompatibility antigen, DO beta chain isoform X1 [K06752]
114222281: HLA class II histocompatibility antigen, DO alpha chain [K06752]
THPO (114207163): LOW QUALITY PROTEIN: thrombopoietin [K06854]
ANPEP (114223310): aminopeptidase N [K11140; EC 3.4.11.2]
